Receptor: FLT1
Organism: Canis lupus familiaris

Ligands in cell-cell communication lists:
- MMP14: listed by ConnectomeDB2025; inferred from the human pair; PMID 26284550, 27327585
- PGF: listed by ConnectomeDB2025; inferred from the human pair; PMID 14684734, 7929268, 9452434
- VEGFA (Vascular endothelial growth factor A): listed by ConnectomeDB2025; inferred from the human pair; PMID 15637071, 8621427, 9393862
- VEGFB: listed by ConnectomeDB2025; inferred from the human pair; PMID 9751730